Regulon: Araha.2624s0001 targets
Species: Arabidopsis halleri
Database: PlantRegMap
Method: promoter motif matches that lie in conserved elements or pass the FunTFBS conservation filter

Targets with a functional binding site (FunTFBS) (12):
Araha.0602s0003, Araha.13070s0002, Araha.0602s0002, Araha.24789s0001, Araha.6740s0015, Araha.0632s0028, Araha.2901s0003, Araha.1089s0003, Araha.7395s0011, Araha.8175s0020, Araha.48675s0008, Araha.10643s0016

Targets with a motif in a conserved element (80):
Araha.0152s0011, Araha.0391s0013, Araha.0503s0008, Araha.0783s0005, Araha.0792s0007, Araha.0898s0001, Araha.10643s0017, Araha.11010s0002, Araha.11325s0006, Araha.1153s0001, Araha.11551s0002, Araha.11664s0003, Araha.1192s0011, Araha.12215s0006, Araha.12281s0005, Araha.12369s0001, Araha.13282s0003, Araha.1329s0002, Araha.13526s0004, Araha.1388s0006, Araha.13920s0002, Araha.1407s0013, Araha.14349s0002, Araha.14349s0003, Araha.14376s0005,
Araha.14397s0009, Araha.14813s0017, Araha.14933s0005, Araha.1589s0005, Araha.15917s0002, Araha.15917s0003, Araha.1647s0002, Araha.18319s0003, Araha.18637s0003, Araha.18846s0009, Araha.19350s0008, Araha.19350s0016, Araha.1971s0007, Araha.19879s0001, Araha.2130s0004, Araha.2210s0012, Araha.22556s0007, Araha.2549s0007, Araha.2549s0015, Araha.26365s0003, Araha.26539s0001, Araha.27797s0001, Araha.28070s0003, Araha.2867s0005, Araha.28810s0002,
Araha.3034s0003, Araha.30768s0004, Araha.3134s0022, Araha.3451s0007, Araha.3539s0022, Araha.35929s0002, Araha.37613s0006, Araha.37876s0004, Araha.3975s0011, Araha.4027s0001, Araha.4194s0004, Araha.4262s0010, Araha.4280s0001, Araha.4280s0002, Araha.4425s0035, Araha.4706s0005, Araha.4706s0033, Araha.4954s0008, Araha.5497s0004, Araha.5498s0021, Araha.5647s0004, Araha.5892s0004, Araha.6051s0001, Araha.6174s0001, Araha.7109s0003,
Araha.7377s0003, Araha.7683s0003, Araha.7747s0009, Araha.9513s0004, Araha.9962s0003
